A KEGG organism pathway
Organism: Solenopsis invicta (red fire ant) (Eukaryotes > Animals > Insects > Hymenoptera)
Projected from a reference pathway through KEGG orthologs, so not all of it need apply to this organism.

Reactions
- Sulfate <=> Adenylyl sulfate. ATP + Sulfate <=> Diphosphate + Adenylyl sulfate (R00529, EC 2.7.7.4). Catalysed by 3'-phosphoadenosine 5'-phosphosulfate synthase: 105201099, Papss (105201283).
- Adenylyl sulfate => 3'-Phosphoadenylyl sulfate. ATP + Adenylyl sulfate <=> ADP + 3'-Phosphoadenylyl sulfate (R00509, EC 2.7.1.25). Catalysed by 3'-phosphoadenosine 5'-phosphosulfate synthase: 105201099, Papss.
- 3'-Phosphoadenylyl sulfate => Adenylyl sulfate. 3'-Phosphoadenylyl sulfate + H2O <=> Adenylyl sulfate + Orthophosphate (R00508, EC 3.1.3.7). Catalysed by 3'(2'), 5'-bisphosphate nucleotidase: 105200403; Golgi-resident PAP phosphatase: 105208278.
- Sulfite => Sulfate. Sulfite + Oxygen + H2O <=> Sulfate + Hydrogen peroxide (R00533, EC 1.8.3.1). Catalysed by sulfite oxidase: shop (105198847).
- Hydrogen sulfide => S-Sulfanylglutathione. Hydrogen sulfide + Glutathione + Quinone <=> S-Sulfanylglutathione + Hydroquinone (R11929, EC 1.8.5.8). Catalysed by eukaryotic sulfide quinone oxidoreductase: Sqor (105196811).
- S-Sulfanylglutathione => Sulfite. S-Sulfanylglutathione + Oxygen + H2O <=> Glutathione + Sulfite (R08678, EC 1.13.11.18). Catalysed by sulfur dioxygenase: 105198582.
- Methanethiol => Hydrogen sulfide. Methanethiol + Oxygen + H2O <=> Hydrogen sulfide + Formaldehyde + Hydrogen peroxide (R01851, EC 1.8.3.4). Catalysed by methanethiol oxidase: 105193665.

The pathway described above: Sulfur metabolism - Solenopsis invicta (red fire ant)
KEGG pathway soc00920
Class: Metabolism > Energy metabolism
